# Cytoskeleton organisation > microfilament network > actin polymerisation > fimbrin actin-crosslinking factor

Organism: Sequoiadendron giganteum
Source: MapMan bin assignment (PLAZA 5.0)

Genes assigned to this bin (4):
SEGI_02562, SEGI_30127, SEGI_26536, SEGI_01009

Identifier: 20.2.2.4
Parent bin: Cytoskeleton organisation > microfilament network > actin polymerisation
